L-cysteine biosynthesis I

Organism: Thellungiella parvula
Source: TparvulaCyc enzyme list, placed on PMN pathways by enzyme name (computationally predicted pathway/genome database)

Steps:
1. L-serine + acetyl-CoA => O-acetyl-L-serine + coenzyme A (EC 2.3.1.30; SERINE-O-ACETTRAN-RXN)
   enzyme: serine acetyltransferase, encoded by TP3G30970, TP1G41530, TP7G33410, TP3G11280, TP6G18510
2. O-acetyl-L-serine + hydrogen sulfide => L-cysteine + acetate + H+ (EC 2.5.1.47; ACSERLY-RXN)
   enzyme: O-acetylserine sulfhydrylase, encoded by TP3G20230, TP4G25820, TP5G01960, TP5G03450, TP7G13020, TP1G41480, TP2G20300, TP2G20310, TP3G03760, TP3G02610

Genes (15): TP3G30970, TP1G41530, TP7G33410, TP3G11280, TP6G18510, TP3G20230, TP4G25820, TP5G01960, TP5G03450, TP7G13020, TP1G41480, TP2G20300, TP2G20310, TP3G03760, TP3G02610

Identifier: CYSTSYN-PWY
Pathway class: L-cysteine Biosynthesis
Linked pathways: L-cysteine -> L-methionine biosynthesis I; L-serine -> L-serine biosynthesis I
Evidence in the reference record: experimental

Summary (from the reference record of this pathway):
Cysteine biosynthesis represents the final step of sulfate assimilatory reduction and the sole entry point of reduced sulfur into an organic form in plants. Serine provides the amino acid backbone for cysteine synthesis which proceeds via the acetyl-activated intermediate O-acetylserine. Cysteine is not only a protein constituent, but a substrate for methionine biosynthesis, and a precursor for the synthesis of essential molecules such as glutathione, thiamine, biotin and coenzyme A. Both enzymes and the whole pathway occur in plastids, cytosol, and mitochondria. There are possible cross-talk and compensation of cysteine biosynthesis among the three subcellular locations[PMID 17293560]. Regulation mechanisms (reviewed in[PMID 16386330]): SAT activity limits the rate of cysteine formation. The cytosolic SAT isoforms are feedback inhibited by cysteine. In addition, SAT activity is regulated via the cysteine synthase complex (CSC) which consists of a dimmer of homotrimer SAT and a homodimer OAS-TL. By forming the complex, SAT becomes active whereas OAS-TL becomes inactive. When sulfide is in limited supply and OAS accumulates, it triggers the dissociation of the CSC complex. Thus SAT becomes inactive and consequently the consumption of serine and acetyl-CoA stops. The Arabidopsis genome contains five SAT genes and nine OAS-TL genes. SAT1, 3 and 5 are the predominantly expressed isoforms. The high Km of SAT2 and 4 suggests these two isoforms not likely important for cysteine biosynthesis in vivo[PMID 15579666]. OAS-TL A1, B and C are the three most expressed OAS-TL genes and the activities of the three isoforms have been characterized[PMID 10940562].
